L-serine biosynthesis in Tripterygium wilfordii

Class: Amino-acid biosynthesis. Proteins placed by automatic annotation (unreviewed entries).

Sub-pathway: L-serine from 3-phospho-D-glycerate
Step 1 of 3: phosphoglycerate dehydrogenase (EC 1.1.1.95). Genes: HS088_TW10G00608 (A0A7J7D5K7), HS088_TW02G00189 (A0A7J7DY23)
  (2R)-3-phosphoglycerate + NAD(+) = 3-phosphooxypyruvate + NADH + H(+) [RHEA:12641]
Step 2 of 3: phosphoserine transaminase (EC 2.6.1.52). Genes: HS088_TW14G00023 (A0A7J7CP99), HS088_TW13G00989 (A0A7J7CVN0)
  O-phospho-L-serine + 2-oxoglutarate = 3-phosphooxypyruvate + L-glutamate [RHEA:14329]
  4-(phosphooxy)-L-threonine + 2-oxoglutarate = (R)-3-hydroxy-2-oxo-4-phosphooxybutanoate + L-glutamate [RHEA:16573]
Step 3 of 3: phosphoserine phosphatase (EC 3.1.3.3). Genes: HS088_TW07G01301 (A0A7J7DHG3), HS088_TW02G00114 (A0A7J7DY56)
  O-phospho-L-serine + H2O = L-serine + phosphate [RHEA:21208]
